Pathway: Protein export - Blochmannia endosymbiont of Colobopsis nipponica
KEGG pathway bec03060
Organism: Blochmannia endosymbiont of Colobopsis nipponica (Prokaryotes > Bacteria > Enterobacteria > Blochmanniella)
Derived from the reference map by orthology, which does not show that the pathway is active here.
Class: Genetic Information Processing > Folding, sorting and degradation

The protein export is the active transport of proteins from the cytoplasm to the exterior of the cell, or to the periplasmic compartment in Gram-negative bacteria. The sec dependent pathway is the general protein export system that transports newly synthesized proteins into or across the cell membrane. The translocation channel is formed from a conserved trimeric membrane protein complex, called the Sec61/SecY complex. The twin-arginine translocation (Tat) pathway is another protein transport system that transports folded proteins in bacteria, archaea, and chloroplasts. Many Tat systems comprise three functionally different membrane proteins, TatA, TatB, and TatC, but TatA and TatE seem to have overlapping functions, with TatA having by far the more important role.

Genes
secY (GN160_01140): preprotein translocase subunit SecY [K03076]
secE (GN160_02680): preprotein translocase subunit SecE [K03073]
secG (GN160_01715): preprotein translocase subunit SecG [K03075]
yajC (GN160_01045): preprotein translocase subunit YajC [K03210]
yidC (GN160_02165): membrane protein insertase YidC [K03217]
secA (GN160_01470): preprotein translocase subunit SecA [K03070; EC 7.4.2.8]
secB (GN160_02375): protein-export chaperone SecB [K03071]
ffh (GN160_01335): signal recognition particle protein [K03106; EC 3.6.5.4]
ffs (GN160_00735): signal recognition particle sRNA small type [K01983]
ftsY (GN160_02245): signal recognition particle-docking protein FtsY [K03110]
lepB (GN160_02795): signal peptidase I [K03100; EC 3.4.21.89]
lspA (GN160_01615): signal peptidase II [K03101; EC 3.4.23.36]
